MapMan bin: Multi-process regulation > phosphatidylinositol and inositol phosphate system > biosynthesis > phosphatidylinositol kinase activities > phosphatidylinositol 4-kinase activities > phosphatidylinositol 4-kinase (PI4K-alpha)
Species: Chenopodium quinoa
Database: MapMan bin assignment (PLAZA 5.0)
Identifier: 27.5.1.4.2.1
Parent bin: Multi-process regulation > phosphatidylinositol and inositol phosphate system > biosynthesis > phosphatidylinositol kinase activities > phosphatidylinositol 4-kinase activities

Genes assigned to this bin (2):
- LOC110698493 (phosphatidylinositol 4-kinase alpha 1-like)
- LOC110705057 (phosphatidylinositol 4-kinase alpha 1-like)
